Organism: Electrophorus electricus. Proteins placed by automatic annotation (unreviewed entries).

Member: trimethyllysine dioxygenase (EC 1.14.11.8). Genes: TMLHE (A0A4W4GVX0)
  N(6),N(6),N(6)-trimethyl-L-lysine + 2-oxoglutarate + O2 = (3S)-3-hydroxy-N(6),N(6),N(6)-trimethyl-L-lysine + succinate + CO2 [RHEA:14181]
Member: gamma-butyrobetaine dioxygenase (EC 1.14.11.1). Genes: BBOX1 (A0A4W4H7D1)
  4-(trimethylamino)butanoate + 2-oxoglutarate + O2 = carnitine + succinate + CO2 [RHEA:24028]

Pathway: carnitine biosynthesis (amine and polyamine biosynthesis) in Electrophorus electricus.
